Organism: Fluoribacter dumoffii. Proteins placed by automatic annotation (unreviewed entries).

Sub-pathway: heme O from protoheme
Step 1 of 1: heme o synthase (EC 2.5.1.141). Genes: ctaB (NCTC11370_02722, A0A377GDK9)
  heme b + (2E,6E)-farnesyl diphosphate + H2O = Fe(II)-heme o + diphosphate [RHEA:28070]

Pathway: heme O biosynthesis (porphyrin-containing compound metabolism) in Fluoribacter dumoffii.
